Regulon: Oropetium_20150105_08991 targets
Species: Oropetium thomaeum
Database: PlantRegMap
Method: promoter scan with the factor's binding motif, no further support

Genes with the motif in their promoter (443):
Oropetium_20150105_00072, Oropetium_20150105_00204, Oropetium_20150105_00277, Oropetium_20150105_00291, Oropetium_20150105_00364, Oropetium_20150105_00365, Oropetium_20150105_00534, Oropetium_20150105_00772, Oropetium_20150105_00931, Oropetium_20150105_01048, Oropetium_20150105_01166, Oropetium_20150105_01170, Oropetium_20150105_01335, Oropetium_20150105_01407, Oropetium_20150105_01654, Oropetium_20150105_01719, Oropetium_20150105_01780, Oropetium_20150105_01911, Oropetium_20150105_01933, Oropetium_20150105_01963, Oropetium_20150105_02018, Oropetium_20150105_02020, Oropetium_20150105_02232, Oropetium_20150105_02274, Oropetium_20150105_02367,
Oropetium_20150105_02392, Oropetium_20150105_02437, Oropetium_20150105_02545, Oropetium_20150105_02645, Oropetium_20150105_02843, Oropetium_20150105_02925, Oropetium_20150105_02992, Oropetium_20150105_03124, Oropetium_20150105_03131, Oropetium_20150105_03150, Oropetium_20150105_03165, Oropetium_20150105_03267, Oropetium_20150105_03304, Oropetium_20150105_03333, Oropetium_20150105_03364, Oropetium_20150105_03397, Oropetium_20150105_03505, Oropetium_20150105_03623, Oropetium_20150105_03624, Oropetium_20150105_03634, Oropetium_20150105_03718, Oropetium_20150105_03724, Oropetium_20150105_03828, Oropetium_20150105_03864, Oropetium_20150105_03865,
Oropetium_20150105_03954, Oropetium_20150105_04114, Oropetium_20150105_04164, Oropetium_20150105_04197, Oropetium_20150105_04262, Oropetium_20150105_04572, Oropetium_20150105_04574, Oropetium_20150105_04656, Oropetium_20150105_04739, Oropetium_20150105_04799, Oropetium_20150105_04810, Oropetium_20150105_04954, Oropetium_20150105_05042, Oropetium_20150105_05122, Oropetium_20150105_05132, Oropetium_20150105_05179, Oropetium_20150105_05238, Oropetium_20150105_05267, Oropetium_20150105_05297, Oropetium_20150105_05353, Oropetium_20150105_05390, Oropetium_20150105_05411, Oropetium_20150105_05417, Oropetium_20150105_05525, Oropetium_20150105_05550,
Oropetium_20150105_05686, Oropetium_20150105_05845, Oropetium_20150105_05897, Oropetium_20150105_06086, Oropetium_20150105_06121, Oropetium_20150105_06180, Oropetium_20150105_06220, Oropetium_20150105_06235, Oropetium_20150105_06240, Oropetium_20150105_06244, Oropetium_20150105_06277, Oropetium_20150105_06322, Oropetium_20150105_06337, Oropetium_20150105_06380, Oropetium_20150105_06386, Oropetium_20150105_06489, Oropetium_20150105_06538, Oropetium_20150105_06562, Oropetium_20150105_06581, Oropetium_20150105_06611, Oropetium_20150105_06793, Oropetium_20150105_06802, Oropetium_20150105_06937, Oropetium_20150105_06944, Oropetium_20150105_06968,
Oropetium_20150105_06972, Oropetium_20150105_07071, Oropetium_20150105_07092, Oropetium_20150105_07097, Oropetium_20150105_07119, Oropetium_20150105_07124, Oropetium_20150105_07144, Oropetium_20150105_07260, Oropetium_20150105_07355, Oropetium_20150105_07366, Oropetium_20150105_07470, Oropetium_20150105_07754, Oropetium_20150105_08041, Oropetium_20150105_08113, Oropetium_20150105_08121, Oropetium_20150105_08315, Oropetium_20150105_08317, Oropetium_20150105_08327, Oropetium_20150105_08343, Oropetium_20150105_08355, Oropetium_20150105_08384, Oropetium_20150105_08393, Oropetium_20150105_08454, Oropetium_20150105_08512, Oropetium_20150105_08629,
Oropetium_20150105_08668, Oropetium_20150105_08713, Oropetium_20150105_08862, Oropetium_20150105_08952, Oropetium_20150105_08977, Oropetium_20150105_09148, Oropetium_20150105_09200, Oropetium_20150105_09262, Oropetium_20150105_09272, Oropetium_20150105_09284, Oropetium_20150105_09457, Oropetium_20150105_09458, Oropetium_20150105_09589, Oropetium_20150105_09592, Oropetium_20150105_09653, Oropetium_20150105_09667, Oropetium_20150105_09684, Oropetium_20150105_09697, Oropetium_20150105_09704, Oropetium_20150105_09715, Oropetium_20150105_09738, Oropetium_20150105_09748, Oropetium_20150105_09752, Oropetium_20150105_09823, Oropetium_20150105_09966,
Oropetium_20150105_10052, Oropetium_20150105_10184, Oropetium_20150105_10423, Oropetium_20150105_10506, Oropetium_20150105_10615, Oropetium_20150105_10664, Oropetium_20150105_10682, Oropetium_20150105_10748, Oropetium_20150105_10758, Oropetium_20150105_10816, Oropetium_20150105_10836, Oropetium_20150105_10872, Oropetium_20150105_10892, Oropetium_20150105_10968, Oropetium_20150105_11023, Oropetium_20150105_11035, Oropetium_20150105_11040, Oropetium_20150105_11085, Oropetium_20150105_11092, Oropetium_20150105_11122, Oropetium_20150105_11132, Oropetium_20150105_11184, Oropetium_20150105_11243, Oropetium_20150105_11279, Oropetium_20150105_11375,
Oropetium_20150105_11460, Oropetium_20150105_11549, Oropetium_20150105_11609, Oropetium_20150105_11776, Oropetium_20150105_11842, Oropetium_20150105_11912, Oropetium_20150105_11975, Oropetium_20150105_12016, Oropetium_20150105_12127, Oropetium_20150105_12201, Oropetium_20150105_12504, Oropetium_20150105_12580, Oropetium_20150105_12624, Oropetium_20150105_12648, Oropetium_20150105_12664, Oropetium_20150105_13024, Oropetium_20150105_13047, Oropetium_20150105_13204, Oropetium_20150105_13232, Oropetium_20150105_13278, Oropetium_20150105_13321, Oropetium_20150105_13339, Oropetium_20150105_13344, Oropetium_20150105_13401, Oropetium_20150105_13412,
Oropetium_20150105_13422, Oropetium_20150105_13495, Oropetium_20150105_13617, Oropetium_20150105_13691, Oropetium_20150105_13866, Oropetium_20150105_13925, Oropetium_20150105_13955, Oropetium_20150105_14089, Oropetium_20150105_14132, Oropetium_20150105_14165, Oropetium_20150105_14220, Oropetium_20150105_14337, Oropetium_20150105_14338, Oropetium_20150105_14360, Oropetium_20150105_14490, Oropetium_20150105_14559, Oropetium_20150105_14571, Oropetium_20150105_14575, Oropetium_20150105_14606, Oropetium_20150105_14615, Oropetium_20150105_14628, Oropetium_20150105_14775, Oropetium_20150105_14868, Oropetium_20150105_14873, Oropetium_20150105_14940,
Oropetium_20150105_15009, Oropetium_20150105_15044, Oropetium_20150105_15088, Oropetium_20150105_15109, Oropetium_20150105_15115, Oropetium_20150105_15198, Oropetium_20150105_15235, Oropetium_20150105_15244, Oropetium_20150105_15310, Oropetium_20150105_15391, Oropetium_20150105_15458, Oropetium_20150105_15523, Oropetium_20150105_15545, Oropetium_20150105_15582, Oropetium_20150105_15707, Oropetium_20150105_15790, Oropetium_20150105_15800, Oropetium_20150105_15815, Oropetium_20150105_15868, Oropetium_20150105_15954, Oropetium_20150105_15975, Oropetium_20150105_15999, Oropetium_20150105_16046, Oropetium_20150105_16070, Oropetium_20150105_16099,
Oropetium_20150105_16294, Oropetium_20150105_16426, Oropetium_20150105_16481, Oropetium_20150105_16482, Oropetium_20150105_16566, Oropetium_20150105_16781, Oropetium_20150105_16826, Oropetium_20150105_16987, Oropetium_20150105_16994, Oropetium_20150105_17196, Oropetium_20150105_17276, Oropetium_20150105_17277, Oropetium_20150105_17646, Oropetium_20150105_17763, Oropetium_20150105_17794, Oropetium_20150105_17795, Oropetium_20150105_17796, Oropetium_20150105_17920, Oropetium_20150105_17934, Oropetium_20150105_18020, Oropetium_20150105_18036, Oropetium_20150105_18160, Oropetium_20150105_18167, Oropetium_20150105_18205, Oropetium_20150105_18373,
Oropetium_20150105_18474, Oropetium_20150105_18480, Oropetium_20150105_18490, Oropetium_20150105_18525, Oropetium_20150105_18556, Oropetium_20150105_18814, Oropetium_20150105_18834, Oropetium_20150105_18857, Oropetium_20150105_18902, Oropetium_20150105_18942, Oropetium_20150105_18984, Oropetium_20150105_19165, Oropetium_20150105_19290, Oropetium_20150105_19455, Oropetium_20150105_19464, Oropetium_20150105_19589, Oropetium_20150105_19593, Oropetium_20150105_19692, Oropetium_20150105_19890, Oropetium_20150105_20107, Oropetium_20150105_20156, Oropetium_20150105_20264, Oropetium_20150105_20322, Oropetium_20150105_20344, Oropetium_20150105_20350,
Oropetium_20150105_20384, Oropetium_20150105_20402, Oropetium_20150105_20446, Oropetium_20150105_20487, Oropetium_20150105_20526, Oropetium_20150105_20549, Oropetium_20150105_20641, Oropetium_20150105_20689, Oropetium_20150105_20756, Oropetium_20150105_20803, Oropetium_20150105_20888, Oropetium_20150105_20900, Oropetium_20150105_20907, Oropetium_20150105_20915, Oropetium_20150105_20920, Oropetium_20150105_20938, Oropetium_20150105_20943, Oropetium_20150105_20958, Oropetium_20150105_20972, Oropetium_20150105_21159, Oropetium_20150105_21224, Oropetium_20150105_21253, Oropetium_20150105_21310, Oropetium_20150105_21415, Oropetium_20150105_21499,
Oropetium_20150105_21505, Oropetium_20150105_21517, Oropetium_20150105_21705, Oropetium_20150105_21810, Oropetium_20150105_21931, Oropetium_20150105_21968, Oropetium_20150105_22006, Oropetium_20150105_22141, Oropetium_20150105_22242, Oropetium_20150105_22419, Oropetium_20150105_22458, Oropetium_20150105_22638, Oropetium_20150105_22677, Oropetium_20150105_22702, Oropetium_20150105_22713, Oropetium_20150105_22749, Oropetium_20150105_22762, Oropetium_20150105_23193, Oropetium_20150105_23455, Oropetium_20150105_23573, Oropetium_20150105_23617, Oropetium_20150105_23634, Oropetium_20150105_23685, Oropetium_20150105_23692, Oropetium_20150105_23778,
Oropetium_20150105_23780, Oropetium_20150105_23826, Oropetium_20150105_23848, Oropetium_20150105_23891, Oropetium_20150105_23909, Oropetium_20150105_23922, Oropetium_20150105_23950, Oropetium_20150105_24005, Oropetium_20150105_24061, Oropetium_20150105_24153, Oropetium_20150105_24292, Oropetium_20150105_24300, Oropetium_20150105_24357, Oropetium_20150105_24377, Oropetium_20150105_24434, Oropetium_20150105_24481, Oropetium_20150105_24507, Oropetium_20150105_24517, Oropetium_20150105_24534, Oropetium_20150105_24558, Oropetium_20150105_24783, Oropetium_20150105_24814, Oropetium_20150105_24935, Oropetium_20150105_25005, Oropetium_20150105_25071,
Oropetium_20150105_25124, Oropetium_20150105_25147, Oropetium_20150105_25170, Oropetium_20150105_25187, Oropetium_20150105_25203, Oropetium_20150105_25204, Oropetium_20150105_25280, Oropetium_20150105_25347, Oropetium_20150105_25355, Oropetium_20150105_25376, Oropetium_20150105_25391, Oropetium_20150105_25394, Oropetium_20150105_25418, Oropetium_20150105_25429, Oropetium_20150105_25474, Oropetium_20150105_25497, Oropetium_20150105_25525, Oropetium_20150105_25531, Oropetium_20150105_25643, Oropetium_20150105_25660, Oropetium_20150105_25704, Oropetium_20150105_25727, Oropetium_20150105_25772, Oropetium_20150105_25814, Oropetium_20150105_25861,
Oropetium_20150105_25936, Oropetium_20150105_25977, Oropetium_20150105_26011, Oropetium_20150105_26104, Oropetium_20150105_26107, Oropetium_20150105_26249, Oropetium_20150105_26251, Oropetium_20150105_26273, Oropetium_20150105_26339, Oropetium_20150105_26415, Oropetium_20150105_26420, Oropetium_20150105_26611, Oropetium_20150105_26838, Oropetium_20150105_26840, Oropetium_20150105_26996, Oropetium_20150105_27080, Oropetium_20150105_27087, Oropetium_20150105_27128, Oropetium_20150105_27256, Oropetium_20150105_27260, Oropetium_20150105_27406, Oropetium_20150105_27460, Oropetium_20150105_27574, Oropetium_20150105_27584, Oropetium_20150105_27639,
Oropetium_20150105_27645, Oropetium_20150105_27647, Oropetium_20150105_27651, Oropetium_20150105_27681, Oropetium_20150105_27682, Oropetium_20150105_27691, Oropetium_20150105_27698, Oropetium_20150105_27888, Oropetium_20150105_27941, Oropetium_20150105_27954, Oropetium_20150105_27981, Oropetium_20150105_28034, Oropetium_20150105_28107, Oropetium_20150105_28191, Oropetium_20150105_28274, Oropetium_20150105_28289, Oropetium_20150105_28384, Oropetium_20150105_28414
